Organism: Mycobacterium innocens. Proteins placed by automatic annotation (unreviewed entries).

Member: 6-carboxytetrahydropterin synthase (EC 4.1.2.50). Genes: LAUMK13_04669 (A0A498QBQ0), LAUMK13_04670 (A0A498QFE9), LAUMK13_04673 (A0A498QGK8)
  7,8-dihydroneopterin 3'-triphosphate + H2O = 6-carboxy-5,6,7,8-tetrahydropterin + triphosphate + acetaldehyde + 2 H(+) [RHEA:27966]

Pathway: 7-cyano-7-deazaguanine biosynthesis (purine metabolism) in Mycobacterium innocens.
